# Amino acid metabolism > biosynthesis > pyruvate family > alanine

Organism: Carpinus fangiana
Source: MapMan bin assignment (PLAZA 5.0)

Amino acid metabolism > biosynthesis > pyruvate family > alanine > alanine aminotransferase (1):
Cfa003462

Identifier: 4.1.3.1
Parent bin: Amino acid metabolism > biosynthesis > pyruvate family
Child terms with annotated genes: Amino acid metabolism > biosynthesis > pyruvate family > alanine > alanine aminotransferase (1)
